Thiamine diphosphate biosynthesis in Cebus imitator

Class: Cofactor biosynthesis. Proteins placed by automatic annotation (unreviewed entries).

Other members. Genes: ENSCCAG00000013467.1 (A0A2K5PEW0)
